Biotin biosynthesis in Streptomyces pacificus

Class: Cofactor biosynthesis. Proteins placed by automatic annotation (unreviewed entries).

Sub-pathway: 7,8-diaminononanoate from 8-amino-7-oxononanoate (SAM route)
Step 1 of 1: adenosylmethionine--8-amino-7-oxononanoate transaminase (EC 2.6.1.62). Genes: bioA (SCWH03_09780, A0A6A0AS47)
  (8S)-8-amino-7-oxononanoate + S-adenosyl-L-methionine = S-adenosyl-4-methylsulfanyl-2-oxobutanoate + (7R,8S)-7,8-diammoniononanoate [RHEA:16861]

Sub-pathway: biotin from 7,8-diaminononanoate
Step 1 of 2: dethiobiotin synthase (EC 6.3.3.3). Genes: bioD (SCWH03_09790, A0A6A0AQL5)
  (7R,8S)-7,8-diammoniononanoate + CO2 + ATP = (4R,5S)-dethiobiotin + ADP + phosphate + 3 H(+) [RHEA:15805]
Step 2 of 2: biotin synthase (EC 2.8.1.6). Genes: bioB (SCWH03_09770, A0A6A0AR62)
  (4R,5S)-dethiobiotin + (sulfur carrier)-SH + 2 reduced [2Fe-2S]-[ferredoxin] + 2 S-adenosyl-L-methionine = (sulfur carrier)-H + biotin + 2 5'-deoxyadenosine + 2 L-methionine + 2 oxidized [2Fe-2S]-[ferredoxin] [RHEA:22060]
